Organism: Flavobacterium agri. Proteins placed by automatic annotation (unreviewed entries).

Sub-pathway: L-leucine from 3-methyl-2-oxobutanoate
Step 4 of 4: branched-chain-amino-acid transaminase (EC 2.6.1.42). Genes: HZF10_00815 (A0A7Y8XYT2)
  L-valine + 2-oxoglutarate = 3-methyl-2-oxobutanoate + L-glutamate [RHEA:24813]
  L-leucine + 2-oxoglutarate = 4-methyl-2-oxopentanoate + L-glutamate [RHEA:18321]
  L-isoleucine + 2-oxoglutarate = (S)-3-methyl-2-oxopentanoate + L-glutamate [RHEA:24801]

Pathway: L-leucine biosynthesis (amino-acid biosynthesis) in Flavobacterium agri.
